Coenzyme F420 biosynthesis in Nocardiopsis flavescens

Class: Cofactor biosynthesis. Proteins placed by automatic annotation (unreviewed entries).

Member: phosphoenolpyruvate guanylyltransferase (EC 2.7.7.105). Genes: fbiD (SAMN05421803_107224, A0A1M6KM68)
  phosphoenolpyruvate + GTP + H(+) = enolpyruvoyl-2-diphospho-5'-guanosine + diphosphate [RHEA:30519]
